Non-phosphorylated Entner-Doudoroff pathway in Chloroherpeton thalassium ATCC 35110

Genome GCF_000020525.1 (Chlorobiota); 3 of 11 orthologous groups present.

- Gdh, Glucose 1-dehydrogenase (COG1063; EC 1.1.1.47): CTHA_RS07240 (WP_012499933.1, 318 aa), CTHA_RS11215 (WP_012500681.1, 706 aa), CTHA_RS14145 (WP_012501250.1, 321 aa)
  (1) D-glucose + NADP(+) = D-glucono-1,5-lactone + NADPH + H(+). (2) D-glucose + NAD(+) = D-glucono-1,5-lactone + NADH + H(+)
- Gad, Gluconate dehydratase (COG4948; EC 4.2.1.39): CTHA_RS10395 (WP_012500523.1, 368 aa)
  D-gluconate = 2-dehydro-3-deoxy-D-gluconate + H2O
- GarK, Glycerate 2-kinase (COG1929; EC 2.7.1.165): CTHA_RS13920 (WP_012501204.1, 373 aa)
  (R)-glycerate + ATP = (2R)-2-phosphoglycerate + ADP + H(+)
Not found in this genome: Gld (COG2303), Gnl (COG3386), GntK (COG3265), GntF (COG1070), CutA (COG1529), CutB (COG1319), CutC (COG2080), GckA (COG2379)
